Photosynthesis > CAM/C4 photosynthesis > phosphoenolpyruvate (PEP) carboxylase activity > PEP carboxylase regulatory kinase (PPCK)
Lonicera japonica, MapMan bin assignment (PLAZA 5.0)

Identifier: 1.4.1.2
Parent bin: Photosynthesis > CAM/C4 photosynthesis > phosphoenolpyruvate (PEP) carboxylase activity

Genes assigned to this bin (2):
- Lj2C40G8
- Lj6P619T61
